GMP biosynthesis in Mycobacterium talmoniae

Class: Purine metabolism. Proteins placed by automatic annotation (unreviewed entries).

Sub-pathway: GMP from XMP (L-Gln route)
Step 1 of 1: GMP synthase (glutamine-hydrolyzing) (EC 6.3.5.2). Genes: guaA (BKN37_13210, A0A1S1NIU6)
  XMP + L-glutamine + ATP + H2O = GMP + L-glutamate + AMP + diphosphate + 2 H(+) [RHEA:11680]
